Methanofuran biosynthesis in Methanospirillum hungatei JF-1

Class: Cofactor biosynthesis. Proteins placed by automatic annotation (unreviewed entries).

Member: (5-formylfuran-3-yl)methyl phosphate synthase (EC 4.2.3.153). Genes: mfnB (Mhun_2631, Q2FS88)
  2 D-glyceraldehyde 3-phosphate = 4-(hydroxymethyl)-2-furancarboxaldehyde phosphate + phosphate + 2 H2O [RHEA:43536]
